AMP biosynthesis via salvage pathway in Fusarium odoratissimum

Class: Purine metabolism. Proteins placed by automatic annotation (unreviewed entries).

Sub-pathway: AMP from adenine
Step 1 of 1: adenine phosphoribosyltransferase (EC 2.4.2.7). Genes: FOC4_g10014391 (N1R8I2)
  AMP + diphosphate = 5-phospho-alpha-D-ribose 1-diphosphate + adenine [RHEA:16609]

Sub-pathway: AMP from adenosine
Step 1 of 1: adenosine kinase (EC 2.7.1.20). Genes: FOC4_g10011447 (N1RIW3)
  adenosine + ATP = AMP + ADP + H(+) [RHEA:20824]
